Organism: Selaginella moellendorffii
Source: MapMan bin assignment (PLAZA 5.0)

Genes assigned to this bin (2):
- SMO343G0026
- SMO367G0348

MapMan bin: RNA processing > RNA chaperone activities > RNA chaperone (LA/IRP2)
Identifier: 16.7.3
Parent bin: RNA processing > RNA chaperone activities
